Glycogen biosynthesis in Ancylostoma caninum

Class: Glycan biosynthesis. Proteins placed by automatic annotation (unreviewed entries).

Member: glycogen(starch) synthase (EC 2.4.1.11). Genes: ANCCAN_29724 (A0A368EYY0), ANCCAN_28336 (A0A368F6Z3), ANCCAN_11364 (A0A368GE61), ANCCAN_11974 (A0A368GG93), ANCCAN_00085 (A0A368HAF7), ANCCAN_00082 (A0A368HD17), ANCCAN_00083 (A0A368HD74), ANCCAN_00084 (A0A368HDU6), ANCCAN_00081 (A0A368HE11)
  [(1->4)-alpha-D-glucosyl](n) + UDP-alpha-D-glucose = [(1->4)-alpha-D-glucosyl](n+1) + UDP + H(+) [RHEA:18549]
Member: UTP--glucose-1-phosphate uridylyltransferase (EC 2.7.7.9). Genes: ANCCAN_12303 (A0A368GBM0), ANCCAN_04122 (A0A368GZV5)
  alpha-D-glucose 1-phosphate + UTP + H(+) = UDP-alpha-D-glucose + diphosphate [RHEA:19889]
